One subsystem of EMBL GEMs Desulfurobacterium indicum K6013, a genome-scale metabolic model of Desulfurobacterium indicum K6013: 3 reactions and 5 genes.
The model file names no subsystems; reactions are grouped by the subsystem or pathway that their identifiers have in BiGG, VMH, KEGG or MetaCyc, so a group may be only a fragment of its pathway.

- Acetyl-CoA + Glyoxylate + H2O => Coenzyme A + H+ + L-Malate in the cytosol. Malate synthase (EC 2.3.3.9), no gene assigned.
- H2O + Diphosphate => H+ + 2 Phosphate in the cytosol. Inorganic diphosphatase (EC 3.6.1.1), encoded by WP_076712128.1 or WP_076712329.1 or WP_076712354.1 or WP_078058043.1 or WP_078058227.1.
- H2O + Inorganic triphosphate => H+ + Phosphate + Diphosphate in the cytosol. Inorganic triphosphatase (EC 3.6.1.25), encoded by WP_076712128.1 or WP_078058043.1 or WP_078058227.1.

Genes: WP_076712128.1, WP_076712329.1, WP_076712354.1, WP_078058043.1, WP_078058227.1

Subsystem: Anaplerotic Reactions